Antigen processing and presentation - Meriones unguiculatus (Mongolian gerbil)
KEGG pathway mun04612
Organism: Meriones unguiculatus (Mongolian gerbil) (Eukaryotes > Animals > Mammals > Rodents)
Derived from the reference map by orthology, which does not show that the pathway is active here.
Class: Organismal Systems > Immune system

[Interactions and regulation (reference wiring, genes placed by orthology)]
- Ifng activates Psme1/Psme2/Psme3.
- Tnf activates Psme1/Psme2/Psme3.
- Tapbp binds 110543095 [MHC1] group (110543095 [MHC1], 110543171 [MHC1], 110543428 [MHC1], 110544579 [MHC1], 110557135 [MHC1], 110557144 [MHC1], 110557146 [MHC1], 110562341 [MHC1], 110563045 [MHC1], 110563046 [MHC1], 110563052 [MHC1], 132648276 [MHC1], 132648299 [MHC1]) and Tap1/Tap2.
- 110543095 [MHC1] group changes state to 110543095 [MHC1] group.
- 110543095 [MHC1] group activates 110553445 [KLRD1]/110564293 [KLRC1].
- Cd8a/Cd8b binds 110543095 [MHC1] group.
- Lgmn activates Cd74.
- Cd74 changes state to Cd74.
- Ctsb group (Ctsb, Ctsv, Ctss, 110539590 [CTSL], 110541891 [CTSL], 110564891 [CTSL]) activates Cd74.
- 110542965 [MHC2] group (110542965 [MHC2], 110543034 [MHC2], 110543060 [MHC2], 110543088 [MHC2], 110543117 [MHC2], 110543181 [MHC2], 110543223 [MHC2], 110543234 [MHC2], 110543301 [MHC2], 110543331 [MHC2], 110544088 [MHC2]) activates Cd74.
- Cd4 binds 110542965 [MHC2] group.
- Ciita activates Rfx5/Rfxank/Rfxap, Creb1 and Nfya/Nfyb/Nfyc.
- 110542965 [MHC2] group changes state to 110542965 [MHC2] group.

[Genes]
- Ctsb (110541758): cathepsin B isoform X1 [K01363; EC 3.4.22.1]
- 110539590: cathepsin 8-like [K01365; EC 3.4.22.15]
- 110541891: cathepsin 7-like isoform X2 [K01365; EC 3.4.22.15]
- Ctsv (110555714): cathepsin L2 isoform X1 [K01365; EC 3.4.22.15]
- 110564891: cathepsin 7-like [K01365; EC 3.4.22.15]
- Ctss (110543431): cathepsin S isoform X1 [K01368; EC 3.4.22.27]
- Lgmn (110556447): legumain [K01369; EC 3.4.22.34]
- Tnf (110560136): LOW QUALITY PROTEIN: tumor necrosis factor [K03156]
- Hspa8 (110552032): heat shock cognate 71 kDa protein [K03283]
- Hspa6 (110554439): LOW QUALITY PROTEIN: heat shock 70 kDa protein 6 [K03283]
- 110560130: heat shock 70 kDa protein 1A [K03283]
- Hspa1l (110560143): heat shock 70 kDa protein 1-like [K03283]
- Hsp90aa1 (110553235): heat shock protein HSP 90-alpha [K04079]
- Hsp90ab1 (110555839): heat shock protein HSP 90-beta [K04079]
- Ifng (110561827): interferon gamma [K04687]
- Tap1 (110543126): antigen peptide transporter 1 isoform X1 [K05653; EC 7.4.2.14]
- Tap2 (110543246): antigen peptide transporter 2 [K05654; EC 7.4.2.14]
- Creb1 (110551437): cyclic AMP-responsive element-binding protein 1 isoform X1 [K05870]
- Cd4 (110548574): T-cell surface glycoprotein CD4 isoform X1 [K06454]
- Cd8a (110562260): T-cell surface glycoprotein CD8 alpha chain [K06458]
- Cd8b (110562253): T-cell surface glycoprotein CD8 beta chain isoform X1 [K06459]
- Cd74 (110546707): HLA class II histocompatibility antigen gamma chain isoform X1 [K06505]
- 110553445: natural killer cells antigen CD94-like isoform X1 [K06516]
- 110564293: NKG2-A/NKG2-B type II integral membrane protein-like [K06541]
- Psme1 (110556527): proteasome activator complex subunit 1 [K06696]
- Psme2 (110556539): proteasome activator complex subunit 2 isoform X1 [K06697]
- Psme3 (110550908): proteasome activator complex subunit 3 [K06698]
- 110543095: MHC class I antigen [K06751]
- 110543171: MHC class I antigen [K06751]
- 110543428: MHC class I antigen [K06751]
- 110544579: MHC class I antigen [K06751]
- 110557135: MHC class I antigen [K06751]
- 110557144: MHC class I antigen [K06751]
- 110557146: MHC class I antigen [K06751]
- 110562341: MHC class I antigen [K06751]
- 110563045: MHC class I antigen [K06751]
- 110563046: MHC class I antigen [K06751]
- 110563052: MHC class I antigen [K06751]
- 132648276: MHC class I antigen [K06751]
- 132648299: MHC class I antigen [K06751]
- 110542965: MHC class II antigen [K06752]
- 110543034: MHC class II antigen [K06752]
- 110543060: MHC class II antigen [K06752]
- 110543088: MHC class II antigen [K06752]
- 110543117: MHC class II antigen [K06752]
- 110543181: MHC class II antigen [K06752]
- 110543223: MHC class II antigen [K06752]
- 110543234: MHC class II antigen [K06752]
- 110543301: MHC class II antigen [K06752]
- 110543331: MHC class II antigen [K06752]
- 110544088: MHC class II antigen [K06752]
- Canx (110557396): calnexin [K08054]
- B2m (110553258): beta-2-microglobulin [K08055]
- Pdia3 (110556211): protein disulfide-isomerase A3 [K08056; EC 5.3.4.1]
- Calr (110545829): calreticulin [K08057]
- 110563573: calreticulin-like [K08057]
- Tapbp (110543537): tapasin [K08058]
- Ifi30 (110549152): interferon, gamma-inducible protein 30 [K08059]
- Ciita (110555272): MHC class II transactivator isoform X3 [K08060; EC 2.7.11.1]
- Rfx5 (110555091): regulatory factor X 5 [K08061]
- Rfxank (110549170): regulatory factor X-associated ankyrin-containing protein [K08062]
- Rfxap (110554912): regulatory factor X-associated protein [K08063]
- Nfya (110548738): nuclear transcription factor Y subunit alpha isoform X1 [K08064]
- Nfyb (110550776): nuclear transcription factor Y subunit beta isoform X1 [K08065]
- Nfyc (110549952): nuclear transcription factor Y, gamma [K08066]
- Hspa4 (110548787): heat shock 70kDa protein 4 [K09489]
- Hspa5 (110563757): endoplasmic reticulum chaperone BiP [K09490; EC 5.6.1.10]
- Hspa2 (110547779): heat shock-related 70 kDa protein 2 [K26598]
- Tapbpl (110548564): tapasin-related protein [K28445]
